Organism: Branchiostoma lanceolatum. Proteins placed by automatic annotation (unreviewed entries).

Sub-pathway: (S)-allantoin from urate
Step 1 of 3: factor independent urate hydroxylase (EC 1.7.3.3). Genes: Hypp4898 (BLAG_LOCUS24218, A0A8K0F329)
  urate + O2 + H2O = 5-hydroxyisourate + H2O2 [RHEA:21368]
Step 3 of 3: 2-oxo-4-hydroxy-4-carboxy-5-ureidoimidazoline decarboxylase (EC 4.1.1.97). Genes: URAD (BLAG_LOCUS17396, A0A8J9ZRR8), URAD (BLAG_LOCUS20861, A0A8K0A270), URAD (BLAG_LOCUS13922, A0A8K0EII8)
  5-hydroxy-2-oxo-4-ureido-2,5-dihydro-1H-imidazole-5-carboxylate + H(+) = (S)-allantoin + CO2 [RHEA:26301]

Pathway: urate degradation (purine metabolism) in Branchiostoma lanceolatum.
